Protein biosynthesis > ribosome biogenesis > rRNA biosynthesis > post-transcriptional rRNA modification > methylation > C/D small nucleolar ribonucleoprotein (snoRNP) rRNA methylation complex > snoRNP scaffold component Nop56
Spirodela polyrhiza, MapMan bin assignment (PLAZA 5.0)

Identifier: 17.1.1.2.1.5.2
Parent bin: Protein biosynthesis > ribosome biogenesis > rRNA biosynthesis > post-transcriptional rRNA modification > methylation > C/D small nucleolar ribonucleoprotein (snoRNP) rRNA methylation complex

Genes assigned to this bin (1):
- Spipo13G0021400
